NAD(+) biosynthesis in Rheinheimera lutimaris

Class: Cofactor biosynthesis. Proteins placed by automatic annotation (unreviewed entries).

Sub-pathway: iminoaspartate from L-aspartate (oxidase route)
Step 1 of 1: L-aspartate oxidase (EC 1.4.3.16). Genes: nadB (HRH59_15740, A0A7Y5EK42)
  L-aspartate + O2 = iminosuccinate + H2O2 [RHEA:25876]

Sub-pathway: quinolinate from iminoaspartate
Step 1 of 1: quinolinate synthase (EC 2.5.1.72). Genes: nadA (HRH59_09390, A0A7Y5EL34)
  iminosuccinate + dihydroxyacetone phosphate = quinolinate + phosphate + 2 H2O + H(+) [RHEA:25888]

Sub-pathway: nicotinate D-ribonucleotide from quinolinate
Step 1 of 1: nicotinate-nucleotide diphosphorylase (carboxylating) (EC 2.4.2.19). Genes: nadC (HRH59_11915, A0A7Y5ASJ6)
  nicotinate beta-D-ribonucleotide + CO2 + diphosphate = quinolinate + 5-phospho-alpha-D-ribose 1-diphosphate + 2 H(+) [RHEA:12733]

Sub-pathway: deamido-NAD(+) from nicotinate D-ribonucleotide
Step 1 of 1: nicotinate-nucleotide adenylyltransferase (EC 2.7.7.18). Genes: nadD (HRH59_14140, A0A7Y5ATE8)
  nicotinate beta-D-ribonucleotide + ATP + H(+) = deamido-NAD(+) + diphosphate [RHEA:22860]

Sub-pathway: NAD(+) from deamido-NAD(+) (ammonia route)
Step 1 of 1: NAD(+) synthase (EC 6.3.1.5). Genes: nadE (HRH59_01375, A0A7Y5AMS4)
  deamido-NAD(+) + NH4(+) + ATP = AMP + diphosphate + NAD(+) + H(+) [RHEA:21188]
